Glycosylphosphatidylinositol-anchor biosynthesis in Streptomyces atratus

Class: Glycolipid biosynthesis. Proteins placed by automatic annotation (unreviewed entries).

Other members. Genes: SAMN02787144_101681 (A0A1K2E0G2), SAMN02787144_102619 (A0A1K2F1M1), SAMN02787144_102972 (A0A1K2F481)
